5-phospho-alpha-D-ribose 1-diphosphate biosynthesis in Enterobacter cloacae subsp. cloacae ATCC 13047

Class: Metabolic intermediate biosynthesis. Proteins placed by automatic annotation (unreviewed entries).

Sub-pathway: 5-phospho-alpha-D-ribose 1-diphosphate from D-ribose 5-phosphate (route I)
Step 1 of 1: ribose-phosphate diphosphokinase (EC 2.7.6.1). Genes: prs (ECL_01593, A0A0H3CJ28)
  D-ribose 5-phosphate + ATP = 5-phospho-alpha-D-ribose 1-diphosphate + AMP + H(+) [RHEA:15609]

Sub-pathway: 5-phospho-alpha-D-ribose 1-diphosphate from D-ribose 5-phosphate (route II)
Step 3 of 3: ribose 1,5-bisphosphate phosphokinase (EC 2.7.4.23). Genes: phnN (ECL_00351, A0A0H3CH72)
  alpha-D-ribose 1,5-bisphosphate + ATP = 5-phospho-alpha-D-ribose 1-diphosphate + ADP [RHEA:20109]

Not placed at a step:
Member: phosphopentomutase (EC 5.4.2.7). Genes: deoB (ECL_00795, A0A0H3CFE7)
  2-deoxy-alpha-D-ribose 1-phosphate = 2-deoxy-D-ribose 5-phosphate [RHEA:27658]
  alpha-D-ribose 1-phosphate = D-ribose 5-phosphate [RHEA:18793]
